# Lysosome - Monoraphidium neglectum
KEGG pathway mng04142
Organism: Monoraphidium neglectum (Eukaryotes > Plants > Green algae > Chlorophyceae)
Derived from the reference map by orthology, which does not show that the pathway is active here.
Class: Cellular Processes > Transport and catabolism

Lysosomes are membrane-delimited organelles in animal cells serving as the cell's main digestive compartment to which all sorts of macromolecules are delivered for degradation. They contain more than 40 hydrolases in an acidic environment (pH of about 5). After synthesis in the ER, lysosomal enzymes are decorated with mannose-6-phosphate residues, which are recognized by mannose-6-phosphate receptors in the trans-Golgi network. They are packaged into clathrin-coated vesicles and are transported to late endosomes. Substances for digestion are acquired by the lysosomes via a series of processes including endocytosis, phagocytosis, and autophagy.

## Genes
MNEG_15269: AP-2 complex subunit mu [K11826]
MNEG_11904: AP-2 complex subunit sigma-1 [K11827]
MNEG_0223: hypothetical protein [K20185]
MNEG_10249: AP-1 complex subunit gamma-1 [K12391]
MNEG_1244: AP-1 complex subunit beta-1 [K12392]
MNEG_4260: AP-1 complex subunit mu-1 [K12393]
MNEG_0285: Adaptor protein complex, sigma subunit [K12394]
MNEG_8336: AP-4 complex subunit epsilon-1 [K12400]
MNEG_15478: AP-4 complex subunit sigma-1 [K12403]
MNEG_2955: Vacuolar protein sorting-associated protein 29 [K18467]
MNEG_6746: hypothetical protein [K18468]
MNEG_14084: subunit of retromer complex [K18466]
MNEG_7928: Small GTPase [K07897; EC 3.6.5.2]
MNEG_11480: V-type H+-transporting ATPase subunit
MNEG_3743: V-type H+-transporting ATPase subunit [K02149]
MNEG_14721: V-type H+-transporting ATPase subunit E [K02150]
MNEG_5733: V-type H+-transporting ATPase subunit F [K02151]
MNEG_10663: V-type H+-transporting ATPase subunit G [K02152]
MNEG_8123: V-type proton ATPase subunit G 2 [K02152]
MNEG_5462: V-type H+-transporting ATPase 54 kD subunit [K02144]
MNEG_3990: V-type H+-transporting ATPase 21kDa proteolipid subunit [K03661]
MNEG_5213: V-type H+-transporting ATPase 16kDa proteolipid subunit [K02155]
MNEG_8216: hypothetical protein [K02155]
MNEG_8309: V-type H+-transporting ATPase subunitAC39 [K02146]
MNEG_2397: Vesicle-associated membrane protein [K08515]
MNEG_2401: Putative vesicle-associated membrane protein [K08515]
MNEG_8139: Vesicle-associated membrane protein [K08515]
MNEG_9743: Vesicle-associated membrane protein [K08515]
MNEG_9780: ADP-ribosylation factor-like protein 8A [K07955]
MNEG_4497: subunit of VPS-C complex [K20179]
MNEG_12399: Vacuolar protein sorting-associated protein 16 [K20180]
MNEG_12623: Vacuolar protein sorting-associated protein 33 [K20182]
MNEG_8217: subunit of VPS-C complex [K20183]
MNEG_4146: hypothetical protein [K07204]
MNEG_2683: G protein beta subunit-like protein [K08266]
MNEG_6569: hypothetical protein [K20403]
MNEG_0263: putative TLD domain-containing protein [K27947]
MNEG_7144: hypothetical protein [K22913; EC 3.1.3.-]
MNEG_14392: Chloride channel protein CLC-d [K05016]
MNEG_6664: Niemann-Pick C1 protein Flags: Precursor [K12385]
MNEG_7666: hypothetical protein [K20456]
MNEG_10706: Equilibrative nucleoside transporter 4 [K15014]
MNEG_1169: hypothetical protein [K15014]
MNEG_2862: nucleoside transporter, putative [K15014]
MNEG_13932: hypothetical protein [K14638]
MNEG_3556: hypothetical protein [K14638]
MNEG_3635: hypothetical protein [K14638]
MNEG_6196: Peptide transporter PTR2 [K14638]
MNEG_0826: Cystinosin [K12386]
MNEG_1128: putative Cystinosin like protein [K12386]
MNEG_3649: putative Cystinosin like protein [K12386]
MNEG_4606: putative Cystinosin like protein [K12386]
MNEG_8671: putative Cystinosin like protein [K12386]
MNEG_9406: putative Cystinosin like protein [K12386]
MNEG_0471: hypothetical protein [K01365; EC 3.4.22.15]
MNEG_3283: cathepsin Z [K08568; EC 3.4.18.1]
MNEG_8426: cathepsin Z [K08568; EC 3.4.18.1]
MNEG_4926: alpha-N-acetylglucosaminidase [K01205; EC 3.2.1.50]
MNEG_0323: mannosidase, beta A, lysosomal [K01192; EC 3.2.1.25]
MNEG_6215: beta-mannosidase [K01192; EC 3.2.1.25]
MNEG_6301: beta-mannosidase [K01192; EC 3.2.1.25]
MNEG_6880: beta-mannosidase [K01192; EC 3.2.1.25]
MNEG_14861: triacylglycerol lipase [K01052; EC 3.1.1.13]
MNEG_5155: lipase, family member K [K01052; EC 3.1.1.13]
MNEG_5647: Lipase member M [K01052; EC 3.1.1.13]
MNEG_7932: lipase A, lysosomal acid, cholesterol esterase [K01052; EC 3.1.1.13]
MNEG_8044: Lipase member M [K01052; EC 3.1.1.13]
MNEG_4478: hypothetical protein [K14410; EC 3.1.3.2]
MNEG_5752: palmitoyl-protein thioesterase [K01074; EC 3.1.2.22]
MNEG_4898: hypothetical protein
